A KEGG organism pathway
Organism: Geosporobacter ferrireducens (Prokaryotes > Bacteria > Clostridia > Geosporobacter)
Projected from a reference pathway through KEGG orthologs, so not all of it need apply to this organism.

Reaction sequence 1
(1) Pyruvate + Thiamin diphosphate => 2-(alpha-Hydroxyethyl)thiamine diphosphate. Pyruvate + Thiamin diphosphate <=> 2-(alpha-Hydroxyethyl)thiamine diphosphate + CO2 (R00014, EC 1.2.4.1). Catalysed by pyruvate dehydrogenase E1 component subunit alpha: Gferi_16630; pyruvate dehydrogenase E1 component subunit beta: Gferi_16635.
(2) 2-(alpha-Hydroxyethyl)thiamine diphosphate + Enzyme N6-(lipoyl)lysine <=> [Dihydrolipoyllysine-residue acetyltransferase] S-acetyldihydrolipoyllysine + Thiamin diphosphate (R03270, EC 1.2.4.1). Catalysed by pyruvate dehydrogenase E1 component subunit alpha: Gferi_16630; pyruvate dehydrogenase E1 component subunit beta: Gferi_16635.
(3) [Dihydrolipoyllysine-residue acetyltransferase] S-acetyldihydrolipoyllysine => Acetyl-CoA + Enzyme N6-(dihydrolipoyl)lysine. Acetyl-CoA + Enzyme N6-(dihydrolipoyl)lysine <=> CoA + [Dihydrolipoyllysine-residue acetyltransferase] S-acetyldihydrolipoyllysine (R02569, EC 2.3.1.12). Catalysed by pyruvate dehydrogenase E2 component (dihydrolipoyllysine-residue acetyltransferase): Gferi_16640, Gferi_17220, Gferi_24895.
* Alternative to steps 1-3: Pyruvate => Acetyl-CoA. Pyruvate + CoA + NAD+ <=> Acetyl-CoA + CO2 + NADH + H+ (R00209, EC 1.2.1.104). Catalysed by pyruvate dehydrogenase E1 component subunit alpha: Gferi_16630; pyruvate dehydrogenase E1 component subunit beta: Gferi_16635; dihydrolipoyl dehydrogenase: Gferi_06340, Gferi_09290, Gferi_16645, Gferi_17225, Gferi_24900; pyruvate dehydrogenase E2 component (dihydrolipoyllysine-residue acetyltransferase): Gferi_16640, Gferi_17220, Gferi_24895. Alternatively: 2 Reduced ferredoxin + Acetyl-CoA + CO2 + 2 H+ <=> 2 Oxidized ferredoxin + Pyruvate + CoA (R01196, EC 1.2.7.1). Catalysed by pyruvate ferredoxin oxidoreductase alpha subunit: porA (Gferi_12280); pyruvate ferredoxin oxidoreductase beta subunit: Gferi_12275; pyruvate ferredoxin oxidoreductase delta subunit: Gferi_12285; pyruvate ferredoxin oxidoreductase gamma subunit: Gferi_12290; pyruvate-ferredoxin/flavodoxin oxidoreductase: Gferi_13140, Gferi_25520. Alternatively: Pyruvate + CoA + Oxidized flavodoxin <=> Acetyl-CoA + CO2 + Reduced flavodoxin (R10866, EC 1.2.8.1). Catalysed by pyruvate-ferredoxin/flavodoxin oxidoreductase: Gferi_13140, Gferi_25520.
(4) Enzyme N6-(dihydrolipoyl)lysine <=> Enzyme N6-(lipoyl)lysine. Enzyme N6-(dihydrolipoyl)lysine + NAD+ <=> Enzyme N6-(lipoyl)lysine + NADH + H+ (R07618, EC 1.8.1.4). Catalysed by dihydrolipoyl dehydrogenase: Gferi_06340, Gferi_09290, Gferi_16645, Gferi_17225, Gferi_24900.

Reaction sequence 2
(1) Octanoyl-[acp] => [Lipoyl-carrier protein E2]-N6-octanoyl-L-lysine. Octanoyl-[acp] + Lipoyl-carrier protein E2 <=> [Lipoyl-carrier protein E2]-N6-octanoyl-L-lysine + Acyl-carrier protein (R12427, EC 2.3.1.181). Catalysed by lipoyl(octanoyl) transferase: Gferi_25265, Gferi_27145.
(2) [Lipoyl-carrier protein E2]-N6-octanoyl-L-lysine => Enzyme N6-(dihydrolipoyl)lysine. [Lipoyl-carrier protein E2]-N6-octanoyl-L-lysine + [Fe-S] cluster scaffold protein carrying a [4Fe-4S]2+ cluster + 2 S-Adenosyl-L-methionine + 2 Reduced [2Fe-2S] ferredoxin + 8 H+ <=> Enzyme N6-(dihydrolipoyl)lysine + [Fe-S] cluster scaffold protein + 2 Hydrogen sulfide + 4 Fe2+ + 2 L-Methionine + 2 5'-Deoxyadenosine + 2 Oxidized [2Fe-2S] ferredoxin (R12423, EC 2.8.1.8). Catalysed by lipoyl synthase: Gferi_25270.
(3) From the substrate of step 1: Octanoyl-[acp] => [Glycine cleavage system H]-N6-octanoyl-L-lysine. Octanoyl-[acp] + Glycine cleavage system H <=> [Glycine cleavage system H]-N6-octanoyl-L-lysine + Acyl-carrier protein (R12428, EC 2.3.1.181). Catalysed by lipoyl(octanoyl) transferase: Gferi_25265, Gferi_27145.
(4) [Glycine cleavage system H]-N6-octanoyl-L-lysine => Dihydrolipoylprotein. [Glycine cleavage system H]-N6-octanoyl-L-lysine + [Fe-S] cluster scaffold protein carrying a [4Fe-4S]2+ cluster + 2 S-Adenosyl-L-methionine + 2 Reduced [2Fe-2S] ferredoxin + 8 H+ <=> Dihydrolipoylprotein + [Fe-S] cluster scaffold protein + 2 Hydrogen sulfide + 4 Fe2+ + 2 L-Methionine + 2 5'-Deoxyadenosine + 2 Oxidized [2Fe-2S] ferredoxin (R12424, EC 2.8.1.8). Catalysed by lipoyl synthase: Gferi_25270.

Further reactions
* Dihydrolipoylprotein <=> Lipoylprotein. Dihydrolipoylprotein + NAD+ <=> Lipoylprotein + NADH + H+ (R03815, EC 1.8.1.4). Catalysed by dihydrolipoyl dehydrogenase: Gferi_06340, Gferi_09290, Gferi_16645, Gferi_17225, Gferi_24900.
* (R)-Lipoate => Lipoyl-AMP. ATP + (R)-Lipoate <=> Diphosphate + Lipoyl-AMP (R07770, EC 6.3.1.20). Catalysed by lipoate---protein ligase: Gferi_17655.
* Octanoic acid => [Lipoyl-carrier protein E2]-N6-octanoyl-L-lysine. ATP + Octanoic acid + Lipoyl-carrier protein E2 <=> [Lipoyl-carrier protein E2]-N6-octanoyl-L-lysine + AMP + Diphosphate (R12429, EC 6.3.1.20). Catalysed by lipoate---protein ligase: Gferi_17655.
* (R)-Lipoate => Lipoylprotein. ATP + (R)-Lipoate + Glycine cleavage system H <=> Lipoylprotein + AMP + Diphosphate (R12433, EC 6.3.1.20). Catalysed by lipoate---protein ligase: Gferi_17655.
* Dihydrolipoate => Dihydrolipoyl-AMP. ATP + Dihydrolipoate <=> Dihydrolipoyl-AMP + Diphosphate (R12434). Catalysed by lipoate---protein ligase: Gferi_17655.
* (R)-Lipoate => Enzyme N6-(lipoyl)lysine. ATP + (R)-Lipoate + Lipoyl-carrier protein E2 <=> Enzyme N6-(lipoyl)lysine + AMP + Diphosphate (R12449, EC 6.3.1.20). Catalysed by lipoate---protein ligase: Gferi_17655.

Other genes on the map
* Gferi_06310: glycine cleavage system protein H [K02437]

Compounds on the reference map, across all species
CO2; Ammonia; Pyruvate; Acetyl-CoA; 2-Oxoglutarate; Glycine; Thiamin diphosphate; Succinyl-CoA; Tetrahydrofolate; 3-Methyl-2-oxobutanoic acid; 5,10-Methylenetetrahydrofolate; 4-Methyl-2-oxopentanoate; 2-Oxoadipate; Glutaryl-CoA; 2-Methylpropanoyl-CoA; (S)-3-Methyl-2-oxopentanoic acid; [Protein]-S8-aminomethyldihydrolipoyllysine; Octanoyl-CoA; Lipoylprotein; Dihydrolipoate; 3-Methylbutanoyl-CoA; Dihydrolipoylprotein; 2-(alpha-Hydroxyethyl)thiamine diphosphate; 3-Carboxy-1-hydroxypropyl-ThPP; Octanoyl-[acp]; [Dihydrolipoyllysine-residue succinyltransferase] S-glutaryldihydrolipoyllysine; Octanoic acid; Enzyme N6-(lipoyl)lysine; Enzyme N6-(dihydrolipoyl)lysine; 3-Methyl-1-hydroxybutyl-ThPP; [Dihydrolipoyllysine-residue (2-methylpropanoyl)transferase] S-(3-methylbutanoyl)dihydrolipoyllysine; 2-Methyl-1-hydroxypropyl-ThPP; [Dihydrolipoyllysine-residue (2-methylpropanoyl)transferase] S-(2-methylpropanoyl)dihydrolipoyllysine; 2-Methyl-1-hydroxybutyl-ThPP; [Dihydrolipoyllysine-residue (2-methylpropanoyl)transferase] S-(2-methylbutanoyl)dihydrolipoyllysine; (S)-2-Methylbutanoyl-CoA; Lipoyl-AMP; (R)-Lipoate; [Dihydrolipoyllysine-residue succinyltransferase] S-succinyldihydrolipoyllysine; [Dihydrolipoyllysine-residue acetyltransferase] S-acetyldihydrolipoyllysine; [Glycine cleavage system H]-N6-octanoyl-L-lysine; [Lipoyl-carrier protein E2]-N6-octanoyl-L-lysine; Dihydrolipoyl-AMP; 4-Carboxy-1-hydroxybutyryl-ThPP

Name of this pathway: Lipoic acid metabolism - Geosporobacter ferrireducens
KEGG pathway gfe00785
Class: Metabolism > Metabolism of cofactors and vitamins

Modules complete in this genome
* Pyruvate oxidation, pyruvate => acetyl-CoA (M00307)
* Lipoic acid biosynthesis, plants and bacteria, octanoyl-ACP => dihydrolipoyl-E2/H (M00881)

Related pathways
* Citrate cycle (TCA cycle); Fatty acid biosynthesis; Glycine, serine and threonine metabolism; Valine, leucine and isoleucine degradation; Lysine degradation; Pyruvate metabolism
